L-methionine biosynthesis via de novo pathway in Plectonema cf. radiosum LEGE 06105

Class: Amino-acid biosynthesis. Proteins placed by automatic annotation (unreviewed entries).

Sub-pathway: L-homoserine from L-aspartate
Step 1 of 3: aspartate kinase (EC 2.7.2.4). Genes: IQ247_14530 (A0A8J7K399)
  L-aspartate + ATP = 4-phospho-L-aspartate + ADP [RHEA:23776]
Step 2 of 3: aspartate-semialdehyde dehydrogenase (EC 1.2.1.11). Genes: asd (IQ247_16385, A0A8J7FI94)
  L-aspartate 4-semialdehyde + phosphate + NADP(+) = 4-phospho-L-aspartate + NADPH + H(+) [RHEA:24284]
Step 3 of 3: homoserine dehydrogenase (EC 1.1.1.3). Genes: IQ247_25525 (A0A8J7FM41)
  L-homoserine + NADP(+) = L-aspartate 4-semialdehyde + NADPH + H(+) [RHEA:15761]

Sub-pathway: L-methionine from L-homocysteine (MetH route)
Step 1 of 1: methionine synthase (EC 2.1.1.13). Genes: metH (IQ247_18905, A0A8J7F422)
  (6S)-5-methyl-5,6,7,8-tetrahydrofolate + L-homocysteine = (6S)-5,6,7,8-tetrahydrofolate + L-methionine [RHEA:11172]
